Protoheme biosynthesis in Rubripirellula reticaptiva

Class: Porphyrin-containing compound metabolism. Proteins placed by automatic annotation (unreviewed entries).

Sub-pathway: protoheme from protoporphyrin-IX
Step 1 of 1: protoporphyrin ferrochelatase (EC 4.98.1.1); coproporphyrin ferrochelatase (EC 4.99.1.9). Genes: hemH (Poly59_14340, A0A5C6F1A4)
  heme b + 2 H(+) = protoporphyrin IX + Fe(2+) [RHEA:22584]
  Fe-coproporphyrin III + 2 H(+) = coproporphyrin III + Fe(2+) [RHEA:49572]

Not placed at a step:
Member: coproporphyrinogen III oxidase (coproporphyrin-forming) (EC 1.3.3.15). Genes: hemY (Poly59_48580, A0A5C6EHQ5)
  coproporphyrinogen III + 3 O2 = coproporphyrin III + 3 H2O2 [RHEA:43436]
